Valine Biosynthesis (SMP0392630, PW402305)

Organism: Escherichia coli (strain SMS-3-5 / SECEC)
Category: Metabolite Pathway / Metabolic
Propagated by homology from SMP0000832

Reactions among these elements
1. 2 Pyruvic acid => (S)-2-Acetolactate + Carbon dioxide; enzyme: acetolactate synthase

Proteins
Transporter; Aminodeoxychorismate lyase; 2-hydroxy-3-oxopropionate reductase; Phosphogluconate dehydratase; Pyruvate dehydrogenase

Genes in the diagram
EcSMS35_2805, EcSMS35_2804, ilvH, ilvN, pabC, gcxR, edd

Compounds and other labels in the diagram
(R)-2,3-Dihydroxy-isovalerate; (S)-2-Acetolactate; Amino acid; Carbon dioxide; Hydrogen Ion; Isovaleric acid; L-Glutamic acid; L-Valine; NADP; NADPH; Oxoglutaric acid; Pyruvic acid; Water

Summary
The pathway of valine biosynthesis starts with pyruvic acid interacting with a hydrogen ion through a acetolactate synthase / acetohydroxybutanoate synthase or a acetohydroxybutanoate synthase / acetolactate synthase resulting in the release of carbon dioxide and (S)-2-acetolactate. The latter compound then interacts with a hydrogen ion through an NADPH driven acetohydroxy acid isomeroreductase resulting in the release of a NADP and an (R) 2,3-dihydroxy-3-methylvalerate. The latter compound is then dehydrated by a dihydroxy acid dehydratase resulting in the release of water and isovaleric acid. Isovaleric acid interacts with an L-glutamic acid through a Valine Transaminase resulting in a oxoglutaric acid and an L-valine. L-valine is then transported into the periplasmic space through a L-valine efflux transporter.